Siroheme biosynthesis in Alginatibacterium sediminis

Class: Porphyrin-containing compound metabolism. Proteins placed by automatic annotation (unreviewed entries).

Sub-pathway: sirohydrochlorin from precorrin-2
Step 1 of 1: precorrin-2 dehydrogenase (EC 1.3.1.76). Genes: cobA (DBZ36_15990, A0A420E8Q9)
  precorrin-2 + NAD(+) = sirohydrochlorin + NADH + 2 H(+) [RHEA:15613]
